Reactions with no subsystem in Tetrahymena thermophila (strain SB210)
Subsystem of Path2Models BMID000000141145, a genome-scale metabolic model of Tetrahymena thermophila (strain SB210). It holds 16 reactions and 30 genes.

1. O3-acetyl-L-serine:thiosulfate 2-amino-2-carboxyethyltransferase (reducing, L-cysteine-forming), EC 2.5.1.47, 2.5.1.49, 4.2.99.8
   H(+) + thioredoxin + trioxidosulfanidosulfate(1-) + O-acetyl-L-serine zwitterion <-> thioredoxin disulfide + acetate + L-cysteine zwitterion + HSO(3)(-)  (intracellular)
   Genes: TTHERM_00189320

2. citrate oxaloacetate-lyase (forming acetate from the pro-S carboxymethyl group of citrate), EC 4.1.3.6
   citrate <-> acetate + oxaloacetate  (intracellular)
   Genes: TTHERM_00049070 or TTHERM_00318570 or TTHERM_00383610 or TTHERM_00529790 or TTHERM_00655610

3. 3-methyl-2-oxobutanoate:[dihydrolipoyllysine-residue (2-methylpropanoyl)transferase] lipoyllysine 2-oxidoreductase (decarboxylating, acceptor-2-methylpropanoylating), EC 1.2.4.4
   H(+) + 3-methyl-2-oxobutanoate + Enzyme N6-(lipoyl)lysine <-> CO(2) + [Dihydrolipoyllysine-residue (2-methylpropanoyl)transferase] S-(2-methylpropanoyl)dihydrolipoyllysine  (intracellular)
   Genes: TTHERM_00325580 or TTHERM_00704010

4. (S)-3-Methyl-2-oxopentanoate:[dihydrolipoyllysine-residue (2-methylpropanoyl)transferase] lipoyllysine 2-oxidoreductase (decarboxylating, acceptor-2-methylpropanoylating), EC 1.2.4.4
   H(+) + (S)-3-methyl-2-oxovalerate + Enzyme N6-(lipoyl)lysine <-> CO(2) + [Dihydrolipoyllysine-residue (2-methylpropanoyl)transferase] S-(2-methylbutanoyl)dihydrolipoyllysine  (intracellular)
   Genes: TTHERM_00325580 or TTHERM_00704010

5. 4-methyl-2-oxopentanoate:[dihydrolipoyllysine-residue (2-methylpropanoyl)transferase] lipoyllysine 2-oxidoreductase (decarboxylating, acceptor-2-methylpropanoylating), EC 1.2.4.4
   H(+) + 4-methyl-2-oxopentanoate + Enzyme N6-(lipoyl)lysine <-> CO(2) + [Dihydrolipoyllysine-residue (2-methylpropanoyl)transferase] S-(3-methylbutanoyl)dihydrolipoyllysine  (intracellular)
   Genes: TTHERM_00325580 or TTHERM_00704010

6. pyruvate:NAD+ 2-oxidoreductase (CoA-acetylating), EC 1.2.1.-, 1.2.1.51, 1.2.4.1, 1.8.1.4, 2.3.1.12
   CoA + pyruvate + NAD(+) <-> NADH(2-) + CO(2) + acetyl-CoA(4-)  (intracellular)
   Genes: TTHERM_00043870 or TTHERM_00193230 or TTHERM_00530750 or TTHERM_00784570 or TTHERM_00979780

7. 2-Oxoglutarate dehydrogenase complex, EC 1.2.1.52, 1.2.4.2, 1.8.1.4, 2.3.1.61
   CoA + 2-oxoglutarate + NAD(+) <-> NADH(2-) + CO(2) + succinyl-CoA(5-)  (intracellular)
   Genes: TTHERM_00043870 or TTHERM_00105450 or TTHERM_00193640 or TTHERM_00268070 or TTHERM_00954380

8. 2-oxoglutarate:[dihydrolipoyllysine-residue succinyltransferase]-lipoyllysine 2-oxidoreductase (decarboxylating, acceptor-succinylating), EC 1.2.4.2
   2 H(+) + 2-oxoglutarate + Enzyme N6-(lipoyl)lysine <-> CO(2) + [Dihydrolipoyllysine-residue succinyltransferase] S-succinyldihydrolipoyllysine  (intracellular)
   Genes: TTHERM_00043870 or TTHERM_00105450 or TTHERM_00193640 or TTHERM_00268070 or TTHERM_00954380

9. Lactaldehyde:NAD+ 1-oxidoreductase, EC 1.1.1.21
   H(+) + NADH(2-) + methylglyoxal <-> lactaldehyde + NAD(+)  (intracellular)
   Genes: TTHERM_00697540 or TTHERM_01051730 or TTHERM_01080350 or TTHERM_01080360

10. Propane-1,2-diol:NAD+ 1-oxidoreductase, EC 1.1.1.21
   H(+) + lactaldehyde + NADPH <-> propane-1,2-diol + NADP(+)  (intracellular)
   Genes: TTHERM_00697540 or TTHERM_01051730 or TTHERM_01080350 or TTHERM_01080360

11. squalene synthase, EC 2.5.1.21
   H(+) + 2 Farnesyl diphosphate + NADPH <-> 2 diphosphate(3-) + squalene + NADP(+)  (intracellular)
   Genes: TTHERM_00382150

12. 2-Propyn-1-al:NAD+ oxidoreductase, EC 1.2.1.3
   H2O + prop-2-ynal + NAD(+) <-> 2 H(+) + NADH(2-) + propynoate  (intracellular)
   Genes: TTHERM_00405530 or TTHERM_00530250 or TTHERM_00678220

13. citrate hydroxymutase, EC 4.2.1.3
   isocitrate(3-) <-> citrate  (intracellular)
   Genes: TTHERM_00037470 or TTHERM_00191800

14. methanol:hydrogen-peroxide oxidoreductase, EC 1.11.1.21, 1.11.1.6, 1.11.1.7
   2 H2O + formaldehyde <-> methanol + hydrogen peroxide  (intracellular)
   Genes: TTHERM_01146030

15. succinate:acceptor oxidoreductase, EC 1.3.99.1
   AH2 + fumarate(2-) <-> succinate(2-) + an oxidized electron acceptor  (intracellular)
   Genes: TTHERM_00047080 or TTHERM_00241700

16. BIOMASS_REACTION
   glycine + L-tyrosine zwitterion + L-aspartate(1-) + L-lysinium(1+) + L-threonine zwitterion + L-isoleucine zwitterion + L-leucine zwitterion + L-valine zwitterion + L-argininium(1+) + L-asparagine zwitterion + glutamate(1-) + L-glutamine zwitterion + L-proline + L-histidine zwitterion + L-alanine zwitterion + L-serine + L-cysteine zwitterion + L-methionine zwitterion + L-phenylalanine + L-tryptophan zwitterion + AMP + GMP(3-) + CMP + UMP(2-) + dAMP + dGMP(2-) + dCMP(2-) + dTMP + glycogen + ATP -> ADP + phosphate + biomass  (biomass)

Genes: TTHERM_00189320, TTHERM_00697540, TTHERM_01051730, TTHERM_01080350, TTHERM_01080360, TTHERM_00405530, TTHERM_00530250, TTHERM_00678220, TTHERM_00325580, TTHERM_00704010, TTHERM_00037470, TTHERM_00191800, TTHERM_00382150, TTHERM_01146030, TTHERM_00043870, TTHERM_00193230, TTHERM_00530750, TTHERM_00784570, TTHERM_00979780, TTHERM_00105450, TTHERM_00193640, TTHERM_00268070, TTHERM_00954380, TTHERM_00047080, TTHERM_00241700, TTHERM_00049070, TTHERM_00318570, TTHERM_00383610, TTHERM_00529790, TTHERM_00655610